XMP biosynthesis via salvage pathway in Palleronia caenipelagi

Class: Purine metabolism. Proteins placed by automatic annotation (unreviewed entries).

Sub-pathway: XMP from xanthine
Step 1 of 1: xanthine phosphoribosyltransferase (EC 2.4.2.22); hypoxanthine phosphoribosyltransferase (EC 2.4.2.8). Genes: gpt (FEV53_00950, A0A547QBA4)
  XMP + diphosphate = xanthine + 5-phospho-alpha-D-ribose 1-diphosphate [RHEA:10800]
  IMP + diphosphate = hypoxanthine + 5-phospho-alpha-D-ribose 1-diphosphate [RHEA:17973]
  GMP + diphosphate = guanine + 5-phospho-alpha-D-ribose 1-diphosphate [RHEA:25424]
